Cell wall biosynthesis in Fusobacterium necrogenes NCTC10723
Subsystem of AGORA2 Fusobacterium necrogenes NCTC10723, a genome-scale metabolic model of Fusobacterium necrogenes NCTC10723, version 2.01. It holds 18 reactions and 21 genes.

reaction | equation | compartment | EC | gene rule | PMID
G1PACT: glucosamine-1-phosphate N-acetyltransferase | Acetyl-CoA + D-Glucosamine 1-phosphate -> N-Acetyl-D-glucosamine 1-phosphate + CoA + H+ | cytosol | 2.3.1.157 | Fusobacterium_necrogenes_NCTC10723__.RAST.CDS.1361 and Fusobacterium_necrogenes_NCTC10723__.RAST.CDS.1361 | -
HDG3PACT: Hexadecanoyl(palmitoyl)-glycerol-3-phosphate O-acyltransferase | Glycerol 3-phosphate + fa6coa,Iso-C16:0 CoA Isohexadecanoyl-CoA <-> 1-hexadecanoyl-sn-glycerol 3-phosphate + CoA | cytosol | - | Fusobacterium_necrogenes_NCTC10723__.RAST.CDS.941 and Fusobacterium_necrogenes_NCTC10723__.RAST.CDS.88 | -
PGAMT: phosphoglucosamine mutase | D-Glucosamine 1-phosphate <-> D-Glucosamine 6-phosphate | cytosol | 5.4.2.10 | Fusobacterium_necrogenes_NCTC10723__.RAST.CDS.1430 or Fusobacterium_necrogenes_NCTC10723__.RAST.CDS.1035 or Fusobacterium_necrogenes_NCTC10723__.RAST.CDS.501 | -
SGAT: Stearoyl-glycerol-3-phosphate O-acyltransferase | Glycerol 3-phosphate + Stearoyl-CoA (n-C18:0CoA) -> 1-octadecanoyl-sn-glycerol 3-phosphate + CoA | cytosol | - | Fusobacterium_necrogenes_NCTC10723__.RAST.CDS.88 and Fusobacterium_necrogenes_NCTC10723__.RAST.CDS.941 | -
TDG3PACT: Tetradecanoyl-CoA(myristoyl)-glycerol-3-phosphate O-acyltransferase | Glycerol 3-phosphate + Tetradecanoyl-CoA (n-C14:0CoA) <-> 1-tetradecanoyl-sn-glycerol 3-phosphate + CoA | cytosol | - | Fusobacterium_necrogenes_NCTC10723__.RAST.CDS.88 and Fusobacterium_necrogenes_NCTC10723__.RAST.CDS.941 | -
TDPDRE: DTDP-4-Dehydrorhamnose 3, 5-Epimerase | dTDP-4-dehydro-6-deoxy-alpha-D-glucose(2-) -> dTDP-4-dehydro-6-deoxy-L-mannose(2-) | cytosol | 5.1.3.13 | Fusobacterium_necrogenes_NCTC10723__.RAST.CDS.1641 or Fusobacterium_necrogenes_NCTC10723__.RAST.CDS.1181 or Fusobacterium_necrogenes_NCTC10723__.RAST.CDS.167 or Fusobacterium_necrogenes_NCTC10723__.RAST.CDS.496 | -
UAPGR: UDP-N-acetylenolpyruvoylglucosamine reductase | H+ + NADPH + UDP-N-acetyl-3-O-(1-carboxyvinyl)-D-glucosamine -> NADP+ + UDP-N-acetylmuramate | cytosol | 1.1.1.158 | Fusobacterium_necrogenes_NCTC10723__.RAST.CDS.1559 | -
UAMAS: UDP-N-acetylmuramoyl-L-alanine synthetase | L-alanine + ATP + UDP-N-acetylmuramate -> ADP + H+ + phosphate + UDP-N-acetylmuramoyl-L-alanine | cytosol | 6.3.2.8 | Fusobacterium_necrogenes_NCTC10723__.RAST.CDS.1560 | -
UAMAGS: UDP-N-acetylmuramoyl-L-alanyl-D-glutamate synthetase | ATP + D-Glutamate + UDP-N-acetylmuramoyl-L-alanine -> ADP + H+ + phosphate + UDP-N-acetylmuramoyl-L-alanyl-D-glutamate | cytosol | 6.3.2.9 | Fusobacterium_necrogenes_NCTC10723__.RAST.CDS.1562 | -
UAAGDS: UDP-N-acetylmuramoyl-L-alanyl-D-glutamyl-meso-2,6-diaminopimelate synthetase | meso-2,6-Diaminoheptanedioate + ATP + UDP-N-acetylmuramoyl-L-alanyl-D-glutamate -> ADP + H+ + phosphate + UDP-N-acetylmuramoyl-L-alanyl-D-gamma-glutamyl-meso-2,6-diaminopimelate | cytosol | 6.3.2.13 | Fusobacterium_necrogenes_NCTC10723__.RAST.CDS.220 | -
UGMDDS: UDP-N-acetylmuramoyl-L-alanyl-D-glutamyl-meso-2,6-diaminopimeloyl-D-alanyl-D-alanine synthetase | D-Alanyl-D-alanine + ATP + UDP-N-acetylmuramoyl-L-alanyl-D-gamma-glutamyl-meso-2,6-diaminopimelate -> ADP + H+ + phosphate + UDP-N-acetylmuramoyl-L-alanyl-D-glutamyl-meso-2,6-diaminopimeloyl-D-alanyl-D-alanine | cytosol | 6.3.2.15 | - | -
PAPPT3: phospho-N-acetylmuramoyl-pentapeptide-transferase (meso-2,6-diaminopimelate) | Undecaprenyl phosphate + UDP-N-acetylmuramoyl-L-alanyl-D-glutamyl-meso-2,6-diaminopimeloyl-D-alanyl-D-alanine -> Undecaprenyl-diphospho-N-acetylmuramoyl-L-alanyl-D-glutamyl-meso-2,6-diaminopimeloyl-D-alanyl-D-alanine + UMP | cytosol | 2.7.8.13 | Fusobacterium_necrogenes_NCTC10723__.RAST.CDS.1563 | -
UAGPT3: UDP-N-acetylglucosamine-N-acetylmuramyl-(pentapeptide)pyrophosphoryl-undecaprenol N-acetylglucosamine transferase | UDP-N-acetyl-alpha-D-glucosamine(2-) + Undecaprenyl-diphospho-N-acetylmuramoyl-L-alanyl-D-glutamyl-meso-2,6-diaminopimeloyl-D-alanyl-D-alanine -> H+ + Undecaprenyl-diphospho-N-acetylmuramoyl-(N-acetylglucosamine)-L-ala-D-glu-meso-2,6-diaminopimeloyl-D-ala-D-ala + UDP | cytosol | 2.4.1.227 | Fusobacterium_necrogenes_NCTC10723__.RAST.CDS.1561 | -
PEPGLY: Peptidoglycan subunit synthesis | Peptidoglycan polymer (n-1 subunits) + H+ + Undecaprenyl-diphospho-N-acetylmuramoyl-(N-acetylglucosamine)-L-ala-D-glu-meso-2,6-diaminopimeloyl-D-ala-D-ala -> Peptidoglycan polymer (n subunits) + CO2 + Undecaprenyl diphosphate | cytosol | - | Fusobacterium_necrogenes_NCTC10723__.RAST.CDS.650 or Fusobacterium_necrogenes_NCTC10723__.RAST.CDS.1159 or Fusobacterium_necrogenes_NCTC10723__.RAST.CDS.1168 | -
UDCPDP: undecaprenyl-diphosphatase | H2O + Undecaprenyl diphosphate -> H+ + phosphate + Undecaprenyl phosphate | cytosol | 3.6.1.27 | Fusobacterium_necrogenes_NCTC10723__.RAST.CDS.1213 | -
PAPPT2: phospho-N-acetylmuramoyl-pentapeptide-transferase (gamma-glutamate) | UDP-N-acetylmuramoyl-L-alanyl-gamma-D-glutamyl-L-lysyl-D-alanyl-D-alanine + Undecaprenyl phosphate -> Undecaprenyl-diphospho-N-acetylmuramoyl-L-alanyl-gamma-D-glutamyl-L-lysyl-D-alanyl-D-alanine + UMP | cytosol | 2.7.8.13 | Fusobacterium_necrogenes_NCTC10723__.RAST.CDS.1563 | -
UAGPT2: UDP-N-acetylglucosamine-N-acetylmuramyl-(pentapeptide)pyrophosphoryl-undecaprenol N-acetylglucosamine transferase | Undecaprenyl-diphospho-N-acetylmuramoyl-L-alanyl-gamma-D-glutamyl-L-lysyl-D-alanyl-D-alanine + UDP-N-acetyl-alpha-D-glucosamine(2-) -> H+ + Undecaprenyl-diphospho-N-acetylmuramoyl-(N-acetylglucosamine)-L-alanyl-gamma-D-glutamyl-L-lysyl-D-alanyl-D-alanine + UDP | cytosol | 2.4.1.227 | Fusobacterium_necrogenes_NCTC10723__.RAST.CDS.1561 | -
UDCPDPS: Undecaprenyl diphosphate synthase | Farnesyl diphosphate + 8 Isopentenyl diphosphate -> 8 Diphosphate + Undecaprenyl diphosphate | cytosol | 2.5.1.31 | Fusobacterium_necrogenes_NCTC10723__.RAST.CDS.1488 | -

Genes: Fusobacterium_necrogenes_NCTC10723__.RAST.CDS.1361, Fusobacterium_necrogenes_NCTC10723__.RAST.CDS.941, Fusobacterium_necrogenes_NCTC10723__.RAST.CDS.88, Fusobacterium_necrogenes_NCTC10723__.RAST.CDS.1563, Fusobacterium_necrogenes_NCTC10723__.RAST.CDS.650, Fusobacterium_necrogenes_NCTC10723__.RAST.CDS.1159, Fusobacterium_necrogenes_NCTC10723__.RAST.CDS.1168, Fusobacterium_necrogenes_NCTC10723__.RAST.CDS.1430, Fusobacterium_necrogenes_NCTC10723__.RAST.CDS.1035, Fusobacterium_necrogenes_NCTC10723__.RAST.CDS.501, Fusobacterium_necrogenes_NCTC10723__.RAST.CDS.1641, Fusobacterium_necrogenes_NCTC10723__.RAST.CDS.1181, Fusobacterium_necrogenes_NCTC10723__.RAST.CDS.167, Fusobacterium_necrogenes_NCTC10723__.RAST.CDS.496, Fusobacterium_necrogenes_NCTC10723__.RAST.CDS.220, Fusobacterium_necrogenes_NCTC10723__.RAST.CDS.1561, Fusobacterium_necrogenes_NCTC10723__.RAST.CDS.1562, Fusobacterium_necrogenes_NCTC10723__.RAST.CDS.1560, Fusobacterium_necrogenes_NCTC10723__.RAST.CDS.1559, Fusobacterium_necrogenes_NCTC10723__.RAST.CDS.1213, Fusobacterium_necrogenes_NCTC10723__.RAST.CDS.1488